# maker-scaffold6775-snap-gene-0.49 targets (part 5 of 6)

Organism: Eragrostis tef
Source: PlantRegMap
Method: promoter scan with the factor's binding motif, no further support

Genes with the motif in their promoter, continued:
maker-scaffold5675-augustus-gene-0.27, maker-scaffold568-snap-gene-0.51, maker-scaffold5681-augustus-gene-0.32, maker-scaffold5682-snap-gene-0.55, maker-scaffold5682-snap-gene-0.57, maker-scaffold5700-augustus-gene-0.16, maker-scaffold5709-augustus-gene-0.31, maker-scaffold5709-snap-gene-0.41, maker-scaffold5712-augustus-gene-0.31, maker-scaffold5712-augustus-gene-2.33, maker-scaffold5712-snap-gene-1.38, maker-scaffold5716-augustus-gene-0.27, maker-scaffold5719-snap-gene-0.41, maker-scaffold572-snap-gene-1.49, maker-scaffold5730-snap-gene-0.41, maker-scaffold5731-snap-gene-0.53, maker-scaffold5743-augustus-gene-0.10, maker-scaffold5747-snap-gene-0.23, maker-scaffold5747-snap-gene-0.24, maker-scaffold575-augustus-gene-0.20, maker-scaffold5768-augustus-gene-1.29, maker-scaffold5768-snap-gene-1.34, maker-scaffold5769-snap-gene-0.24, maker-scaffold578-augustus-gene-1.30, maker-scaffold5780-augustus-gene-1.68,
maker-scaffold5782-augustus-gene-0.17, maker-scaffold5782-snap-gene-0.22, maker-scaffold5784-snap-gene-0.36, maker-scaffold5787-augustus-gene-0.20, maker-scaffold5789-augustus-gene-0.27, maker-scaffold5789-snap-gene-0.35, maker-scaffold5789-snap-gene-0.39, maker-scaffold5795-augustus-gene-0.36, maker-scaffold5795-augustus-gene-0.38, maker-scaffold5804-augustus-gene-0.48, maker-scaffold5804-augustus-gene-1.37, maker-scaffold5807-augustus-gene-0.27, maker-scaffold5807-snap-gene-0.40, maker-scaffold5813-snap-gene-0.23, maker-scaffold5816-snap-gene-1.21, maker-scaffold582-augustus-gene-0.29, maker-scaffold5820-augustus-gene-0.20, maker-scaffold5824-snap-gene-0.22, maker-scaffold5824-snap-gene-0.24, maker-scaffold5830-augustus-gene-0.20, maker-scaffold5841-augustus-gene-2.37, maker-scaffold5841-snap-gene-0.36, maker-scaffold5841-snap-gene-2.49, maker-scaffold585-snap-gene-1.71, maker-scaffold5850-snap-gene-0.12,
maker-scaffold5851-snap-gene-0.48, maker-scaffold5855-snap-gene-0.29, maker-scaffold5856-snap-gene-0.51, maker-scaffold5856-snap-gene-0.55, maker-scaffold5861-augustus-gene-1.25, maker-scaffold5861-snap-gene-0.49, maker-scaffold5861-snap-gene-1.31, maker-scaffold5862-snap-gene-0.33, maker-scaffold5864-augustus-gene-0.18, maker-scaffold587-augustus-gene-1.52, maker-scaffold587-snap-gene-1.58, maker-scaffold5871-snap-gene-0.43, maker-scaffold5876-augustus-gene-0.30, maker-scaffold5876-snap-gene-1.17, maker-scaffold5879-snap-gene-0.19, maker-scaffold588-augustus-gene-0.32, maker-scaffold5884-augustus-gene-1.36, maker-scaffold5884-snap-gene-1.43, maker-scaffold589-augustus-gene-0.32, maker-scaffold589-augustus-gene-1.16, maker-scaffold589-augustus-gene-1.17, maker-scaffold589-snap-gene-0.36, maker-scaffold5890-augustus-gene-0.4, maker-scaffold5892-augustus-gene-0.19, maker-scaffold5892-snap-gene-0.24,
maker-scaffold590-augustus-gene-0.37, maker-scaffold590-snap-gene-2.18, maker-scaffold5900-augustus-gene-0.20, maker-scaffold5907-snap-gene-0.27, maker-scaffold5907-snap-gene-1.48, maker-scaffold591-augustus-gene-0.34, maker-scaffold5913-augustus-gene-1.40, maker-scaffold592-augustus-gene-1.36, maker-scaffold592-snap-gene-0.29, maker-scaffold592-snap-gene-1.49, maker-scaffold5926-augustus-gene-0.39, maker-scaffold5926-augustus-gene-1.39, maker-scaffold593-augustus-gene-0.19, maker-scaffold5931-augustus-gene-0.28, maker-scaffold5946-snap-gene-0.22, maker-scaffold5960-snap-gene-0.44, maker-scaffold5965-augustus-gene-0.12, maker-scaffold5971-snap-gene-0.19, maker-scaffold5971-snap-gene-0.21, maker-scaffold5972-snap-gene-0.8, maker-scaffold5973-augustus-gene-1.16, maker-scaffold5973-snap-gene-0.38, maker-scaffold5975-snap-gene-0.54, maker-scaffold5985-snap-gene-0.37, maker-scaffold599-snap-gene-1.40,
maker-scaffold5995-snap-gene-1.43, maker-scaffold6002-snap-gene-0.17, maker-scaffold6004-augustus-gene-0.48, maker-scaffold6015-augustus-gene-0.14, maker-scaffold6024-augustus-gene-0.19, maker-scaffold6024-augustus-gene-0.23, maker-scaffold603-augustus-gene-0.38, maker-scaffold6033-augustus-gene-0.24, maker-scaffold6033-snap-gene-0.28, maker-scaffold6033-snap-gene-1.26, maker-scaffold6039-augustus-gene-0.31, maker-scaffold6040-augustus-gene-0.32, maker-scaffold6041-augustus-gene-0.17, maker-scaffold6042-augustus-gene-0.32, maker-scaffold6042-augustus-gene-1.51, maker-scaffold6042-snap-gene-0.48, maker-scaffold6042-snap-gene-0.49, maker-scaffold6042-snap-gene-1.56, maker-scaffold6046-snap-gene-0.19, maker-scaffold6047-snap-gene-1.19, maker-scaffold6048-augustus-gene-1.34, maker-scaffold6048-snap-gene-0.35, maker-scaffold6052-snap-gene-0.44, maker-scaffold6052-snap-gene-0.47, maker-scaffold6052-snap-gene-0.48,
maker-scaffold6059-augustus-gene-0.17, maker-scaffold606-augustus-gene-0.17, maker-scaffold6066-snap-gene-0.34, maker-scaffold6072-augustus-gene-1.43, maker-scaffold6072-snap-gene-0.31, maker-scaffold6072-snap-gene-1.45, maker-scaffold6077-augustus-gene-0.25, maker-scaffold6078-augustus-gene-0.17, maker-scaffold6079-snap-gene-0.20, maker-scaffold608-augustus-gene-0.27, maker-scaffold608-augustus-gene-0.28, maker-scaffold6082-snap-gene-0.9, maker-scaffold6083-snap-gene-0.21, maker-scaffold6084-augustus-gene-0.29, maker-scaffold6084-snap-gene-0.37, maker-scaffold609-augustus-gene-1.10, maker-scaffold6094-snap-gene-0.30, maker-scaffold610-augustus-gene-2.53, maker-scaffold610-augustus-gene-2.59, maker-scaffold610-augustus-gene-3.42, maker-scaffold610-snap-gene-0.49, maker-scaffold610-snap-gene-1.51, maker-scaffold610-snap-gene-4.31, maker-scaffold6117-snap-gene-0.23, maker-scaffold614-snap-gene-0.22,
maker-scaffold6152-snap-gene-0.34, maker-scaffold6153-augustus-gene-0.36, maker-scaffold6153-snap-gene-0.55, maker-scaffold6155-augustus-gene-0.25, maker-scaffold6156-snap-gene-0.8, maker-scaffold6158-augustus-gene-0.41, maker-scaffold616-snap-gene-0.43, maker-scaffold6162-snap-gene-0.34, maker-scaffold6167-snap-gene-0.46, maker-scaffold617-augustus-gene-0.26, maker-scaffold617-augustus-gene-1.39, maker-scaffold6184-augustus-gene-0.16, maker-scaffold619-augustus-gene-0.30, maker-scaffold6192-augustus-gene-2.26, maker-scaffold6198-snap-gene-0.40, maker-scaffold62-augustus-gene-0.33, maker-scaffold62-snap-gene-1.44, maker-scaffold6201-augustus-gene-0.23, maker-scaffold6207-augustus-gene-0.28, maker-scaffold6207-augustus-gene-0.29, maker-scaffold6207-augustus-gene-1.17, maker-scaffold6207-snap-gene-0.32, maker-scaffold6208-snap-gene-0.31, maker-scaffold6217-augustus-gene-0.19, maker-scaffold6229-augustus-gene-1.28,
maker-scaffold6231-snap-gene-0.35, maker-scaffold6238-augustus-gene-0.33, maker-scaffold624-augustus-gene-1.32, maker-scaffold624-snap-gene-1.36, maker-scaffold6243-augustus-gene-0.41, maker-scaffold6245-augustus-gene-1.22, maker-scaffold6245-snap-gene-0.26, maker-scaffold6246-augustus-gene-0.21, maker-scaffold6260-snap-gene-0.11, maker-scaffold6266-augustus-gene-0.25, maker-scaffold6266-snap-gene-0.31, maker-scaffold6267-snap-gene-0.15, maker-scaffold627-snap-gene-0.40, maker-scaffold628-augustus-gene-1.50, maker-scaffold6281-snap-gene-0.45, maker-scaffold6283-augustus-gene-1.35, maker-scaffold6284-augustus-gene-0.32, maker-scaffold629-snap-gene-1.36, maker-scaffold6292-snap-gene-0.28, maker-scaffold630-augustus-gene-0.33, maker-scaffold630-snap-gene-3.44, maker-scaffold6306-snap-gene-0.45, maker-scaffold6311-snap-gene-0.32, maker-scaffold632-snap-gene-0.53, maker-scaffold633-augustus-gene-1.35,
maker-scaffold6334-augustus-gene-0.14, maker-scaffold634-snap-gene-0.45, maker-scaffold6342-augustus-gene-0.33, maker-scaffold6342-snap-gene-0.42, maker-scaffold6343-snap-gene-1.12, maker-scaffold635-snap-gene-0.42, maker-scaffold636-snap-gene-0.26, maker-scaffold636-snap-gene-2.28, maker-scaffold6362-snap-gene-0.8, maker-scaffold6363-augustus-gene-0.35, maker-scaffold6363-snap-gene-1.33, maker-scaffold6365-snap-gene-0.4, maker-scaffold6368-snap-gene-0.29, maker-scaffold637-augustus-gene-0.34, maker-scaffold637-snap-gene-0.36, maker-scaffold6374-augustus-gene-1.23, maker-scaffold6383-augustus-gene-1.39, maker-scaffold6383-augustus-gene-2.47, maker-scaffold6395-augustus-gene-0.4, maker-scaffold6398-snap-gene-1.15, maker-scaffold640-snap-gene-1.26, maker-scaffold6407-augustus-gene-0.24, maker-scaffold6407-snap-gene-0.32, maker-scaffold6412-augustus-gene-0.23, maker-scaffold643-snap-gene-1.52,
maker-scaffold643-snap-gene-1.54, maker-scaffold6435-augustus-gene-0.46, maker-scaffold6436-snap-gene-0.23, maker-scaffold6444-augustus-gene-0.19, maker-scaffold6445-augustus-gene-0.33, maker-scaffold646-augustus-gene-0.19, maker-scaffold6462-augustus-gene-0.16, maker-scaffold6468-augustus-gene-0.41, maker-scaffold6468-snap-gene-0.50, maker-scaffold647-augustus-gene-0.39, maker-scaffold6472-augustus-gene-0.26, maker-scaffold6472-snap-gene-0.37, maker-scaffold6472-snap-gene-0.38, maker-scaffold6473-augustus-gene-0.10, maker-scaffold6476-augustus-gene-0.30, maker-scaffold6477-snap-gene-0.21, maker-scaffold6492-snap-gene-0.55, maker-scaffold6508-augustus-gene-0.11, maker-scaffold6512-augustus-gene-0.24, maker-scaffold6512-snap-gene-1.20, maker-scaffold6518-snap-gene-1.40, maker-scaffold6523-augustus-gene-1.11, maker-scaffold653-augustus-gene-0.26, maker-scaffold653-augustus-gene-1.13, maker-scaffold6533-snap-gene-0.52,
maker-scaffold6535-snap-gene-0.28, maker-scaffold6549-augustus-gene-0.39, maker-scaffold655-snap-gene-0.30, maker-scaffold655-snap-gene-0.32, maker-scaffold6557-snap-gene-0.39, maker-scaffold6561-snap-gene-0.23, maker-scaffold6567-snap-gene-0.24, maker-scaffold6568-snap-gene-0.21, maker-scaffold6577-snap-gene-0.26, maker-scaffold6605-augustus-gene-0.26, maker-scaffold6624-augustus-gene-0.18, maker-scaffold6638-snap-gene-0.38, maker-scaffold664-snap-gene-0.33, maker-scaffold664-snap-gene-1.41, maker-scaffold6641-augustus-gene-0.28, maker-scaffold6641-augustus-gene-0.29, maker-scaffold6644-augustus-gene-0.10, maker-scaffold6647-augustus-gene-0.51, maker-scaffold6660-snap-gene-0.30, maker-scaffold6660-snap-gene-0.33, maker-scaffold667-snap-gene-0.29, maker-scaffold6670-augustus-gene-0.38, maker-scaffold6670-augustus-gene-0.39, maker-scaffold6671-snap-gene-0.35, maker-scaffold6671-snap-gene-2.31,
maker-scaffold6672-snap-gene-0.33, maker-scaffold6735-snap-gene-0.20, maker-scaffold6740-snap-gene-0.35, maker-scaffold6741-augustus-gene-0.24, maker-scaffold6749-snap-gene-0.27, maker-scaffold6759-augustus-gene-0.20, maker-scaffold6769-snap-gene-0.23, maker-scaffold6772-augustus-gene-0.11, maker-scaffold6774-augustus-gene-0.30, maker-scaffold679-augustus-gene-0.14, maker-scaffold6817-snap-gene-0.19, maker-scaffold682-augustus-gene-0.37, maker-scaffold682-snap-gene-0.46, maker-scaffold6823-augustus-gene-1.28, maker-scaffold6823-snap-gene-1.30, maker-scaffold6824-snap-gene-0.38, maker-scaffold6829-augustus-gene-0.32, maker-scaffold6829-augustus-gene-0.37, maker-scaffold683-augustus-gene-0.47, maker-scaffold6830-snap-gene-0.24, maker-scaffold6833-augustus-gene-0.8, maker-scaffold6837-snap-gene-0.28, maker-scaffold6847-snap-gene-0.58, maker-scaffold6857-augustus-gene-0.28, maker-scaffold6857-augustus-gene-0.29,
maker-scaffold686-augustus-gene-0.43, maker-scaffold6860-snap-gene-0.32, maker-scaffold6872-snap-gene-0.7, maker-scaffold6901-augustus-gene-0.14, maker-scaffold6903-augustus-gene-0.9, maker-scaffold6909-augustus-gene-0.21, maker-scaffold6909-snap-gene-1.9, maker-scaffold6912-snap-gene-0.36, maker-scaffold6915-augustus-gene-0.32, maker-scaffold6915-augustus-gene-0.33, maker-scaffold6915-snap-gene-0.41, maker-scaffold6915-snap-gene-0.44, maker-scaffold6915-snap-gene-0.45, maker-scaffold6918-augustus-gene-0.22, maker-scaffold692-augustus-gene-0.31, maker-scaffold692-augustus-gene-0.34, maker-scaffold6934-snap-gene-0.25, maker-scaffold6947-augustus-gene-0.38, maker-scaffold6950-snap-gene-0.42, maker-scaffold6957-snap-gene-0.30, maker-scaffold6965-snap-gene-0.12, maker-scaffold6969-snap-gene-1.38, maker-scaffold6970-snap-gene-0.7, maker-scaffold6975-augustus-gene-0.15, maker-scaffold6981-snap-gene-0.22,
maker-scaffold6986-augustus-gene-0.37, maker-scaffold6986-augustus-gene-0.39, maker-scaffold6986-augustus-gene-1.24, maker-scaffold6986-snap-gene-0.54, maker-scaffold6988-augustus-gene-0.35, maker-scaffold699-augustus-gene-0.20, maker-scaffold699-augustus-gene-1.37, maker-scaffold699-snap-gene-1.44, maker-scaffold6995-augustus-gene-0.9, maker-scaffold7005-augustus-gene-0.28, maker-scaffold7005-augustus-gene-0.30, maker-scaffold7005-augustus-gene-0.34, maker-scaffold7005-snap-gene-1.15, maker-scaffold7016-augustus-gene-0.5, maker-scaffold7021-augustus-gene-0.4, maker-scaffold7039-snap-gene-0.36, maker-scaffold7048-augustus-gene-0.36, maker-scaffold7053-snap-gene-0.9, maker-scaffold7054-snap-gene-0.6, maker-scaffold706-snap-gene-0.13, maker-scaffold7065-augustus-gene-0.10, maker-scaffold7075-augustus-gene-0.20, maker-scaffold7079-augustus-gene-0.23, maker-scaffold708-augustus-gene-0.32, maker-scaffold708-augustus-gene-1.2,
maker-scaffold7082-augustus-gene-0.13, maker-scaffold709-snap-gene-0.37, maker-scaffold71-augustus-gene-0.32, maker-scaffold7106-augustus-gene-0.10, maker-scaffold7109-snap-gene-0.32, maker-scaffold711-augustus-gene-0.31, maker-scaffold711-augustus-gene-0.33, maker-scaffold711-snap-gene-1.17, maker-scaffold7112-snap-gene-0.34, maker-scaffold7114-snap-gene-0.30, maker-scaffold7114-snap-gene-0.31, maker-scaffold7116-snap-gene-0.24, maker-scaffold712-augustus-gene-0.14, maker-scaffold712-snap-gene-0.19, maker-scaffold7126-augustus-gene-0.39, maker-scaffold7126-augustus-gene-0.41, maker-scaffold7126-augustus-gene-0.42, maker-scaffold7126-snap-gene-0.46, maker-scaffold7126-snap-gene-0.52, maker-scaffold7128-snap-gene-1.27, maker-scaffold713-snap-gene-0.39, maker-scaffold714-augustus-gene-1.46, maker-scaffold7145-snap-gene-0.50, maker-scaffold7148-augustus-gene-0.25, maker-scaffold7152-snap-gene-0.15,
maker-scaffold7158-augustus-gene-0.45, maker-scaffold7158-augustus-gene-0.46, maker-scaffold7159-snap-gene-0.28, maker-scaffold7162-snap-gene-0.24, maker-scaffold7165-snap-gene-0.31, maker-scaffold7167-augustus-gene-0.42, maker-scaffold7170-augustus-gene-0.30, maker-scaffold7178-snap-gene-0.22, maker-scaffold718-augustus-gene-0.43, maker-scaffold7182-snap-gene-0.15, maker-scaffold7186-snap-gene-0.40, maker-scaffold719-augustus-gene-0.32, maker-scaffold7192-augustus-gene-0.40, maker-scaffold72-augustus-gene-1.26, maker-scaffold7202-snap-gene-0.37, maker-scaffold7202-snap-gene-0.40, maker-scaffold7205-augustus-gene-0.30, maker-scaffold7208-augustus-gene-0.23, maker-scaffold721-augustus-gene-0.29, maker-scaffold722-snap-gene-3.38, maker-scaffold722-snap-gene-4.44, maker-scaffold722-snap-gene-4.48, maker-scaffold7220-snap-gene-0.37, maker-scaffold7242-snap-gene-0.28, maker-scaffold7243-snap-gene-0.22,
maker-scaffold7245-snap-gene-0.44, maker-scaffold7245-snap-gene-0.47, maker-scaffold7249-snap-gene-0.31, maker-scaffold725-augustus-gene-0.36, maker-scaffold725-augustus-gene-0.37, maker-scaffold725-augustus-gene-0.38, maker-scaffold725-snap-gene-1.33, maker-scaffold7250-snap-gene-0.27, maker-scaffold7258-snap-gene-0.30, maker-scaffold7261-snap-gene-0.22, maker-scaffold7262-snap-gene-0.17, maker-scaffold7269-augustus-gene-0.12, maker-scaffold727-snap-gene-0.35, maker-scaffold727-snap-gene-0.38, maker-scaffold7272-snap-gene-0.18, maker-scaffold7279-augustus-gene-0.20, maker-scaffold728-augustus-gene-0.36, maker-scaffold73-snap-gene-0.42, maker-scaffold73-snap-gene-0.43, maker-scaffold7301-snap-gene-0.22, maker-scaffold732-augustus-gene-0.22, maker-scaffold7338-augustus-gene-0.33, maker-scaffold7347-augustus-gene-0.39, maker-scaffold7349-augustus-gene-1.40, maker-scaffold7349-snap-gene-0.34,
maker-scaffold735-augustus-gene-0.42, maker-scaffold735-snap-gene-0.55, maker-scaffold738-augustus-gene-0.31, maker-scaffold738-augustus-gene-1.35, maker-scaffold738-snap-gene-1.51, maker-scaffold738-snap-gene-2.53, maker-scaffold738-snap-gene-2.54, maker-scaffold738-snap-gene-3.51, maker-scaffold7388-augustus-gene-1.34, maker-scaffold7388-snap-gene-1.40, maker-scaffold7388-snap-gene-2.22, maker-scaffold739-snap-gene-0.29, maker-scaffold7398-snap-gene-0.38, maker-scaffold740-augustus-gene-0.42, maker-scaffold740-augustus-gene-1.27, maker-scaffold740-snap-gene-1.32, maker-scaffold7400-augustus-gene-0.13, maker-scaffold7405-snap-gene-0.11, maker-scaffold7413-augustus-gene-0.31, maker-scaffold7419-augustus-gene-1.10, maker-scaffold7426-augustus-gene-0.11, maker-scaffold743-augustus-gene-1.35, maker-scaffold743-snap-gene-0.44, maker-scaffold7436-augustus-gene-0.11, maker-scaffold7459-snap-gene-0.3,
maker-scaffold746-snap-gene-0.53, maker-scaffold746-snap-gene-0.55, maker-scaffold7461-snap-gene-0.21, maker-scaffold7462-augustus-gene-0.34, maker-scaffold7463-snap-gene-0.24, maker-scaffold747-snap-gene-1.44, maker-scaffold7491-augustus-gene-0.12, maker-scaffold7492-augustus-gene-0.34, maker-scaffold7499-augustus-gene-0.33, maker-scaffold75-snap-gene-0.29, maker-scaffold750-augustus-gene-1.36, maker-scaffold750-augustus-gene-1.38, maker-scaffold750-snap-gene-1.46, maker-scaffold750-snap-gene-1.50, maker-scaffold7505-augustus-gene-0.31, maker-scaffold7530-snap-gene-0.25, maker-scaffold7538-snap-gene-0.28, maker-scaffold754-snap-gene-0.33, maker-scaffold7545-augustus-gene-0.40, maker-scaffold7562-snap-gene-0.39, maker-scaffold7562-snap-gene-0.48, maker-scaffold7591-augustus-gene-0.38, maker-scaffold7591-augustus-gene-1.34, maker-scaffold7591-snap-gene-0.41, maker-scaffold7596-augustus-gene-0.20,
maker-scaffold7608-snap-gene-0.36, maker-scaffold7608-snap-gene-0.37, maker-scaffold7608-snap-gene-0.40, maker-scaffold7608-snap-gene-0.41, maker-scaffold7613-augustus-gene-0.37, maker-scaffold7614-snap-gene-0.18, maker-scaffold7619-augustus-gene-0.34, maker-scaffold763-augustus-gene-0.25, maker-scaffold763-augustus-gene-0.27, maker-scaffold7631-augustus-gene-1.31, maker-scaffold7642-snap-gene-0.9, maker-scaffold7646-snap-gene-0.23, maker-scaffold765-snap-gene-0.20, maker-scaffold766-snap-gene-1.13, maker-scaffold7671-augustus-gene-0.3, maker-scaffold7673-augustus-gene-0.11, maker-scaffold768-augustus-gene-0.30, maker-scaffold768-augustus-gene-1.22, maker-scaffold7686-augustus-gene-1.42, maker-scaffold7686-augustus-gene-1.46, maker-scaffold7686-augustus-gene-1.48, maker-scaffold7689-augustus-gene-0.47, maker-scaffold7689-snap-gene-0.61, maker-scaffold770-augustus-gene-0.43, maker-scaffold7705-snap-gene-1.47,
maker-scaffold7705-snap-gene-1.52, maker-scaffold7710-snap-gene-0.20, maker-scaffold7713-snap-gene-0.25, maker-scaffold773-snap-gene-0.32, maker-scaffold773-snap-gene-0.35, maker-scaffold7786-augustus-gene-1.20, maker-scaffold7787-augustus-gene-0.28, maker-scaffold7787-augustus-gene-0.29, maker-scaffold779-snap-gene-0.32, maker-scaffold779-snap-gene-0.37, maker-scaffold7808-snap-gene-0.6, maker-scaffold781-augustus-gene-1.38, maker-scaffold781-augustus-gene-4.44, maker-scaffold781-snap-gene-2.48, maker-scaffold781-snap-gene-4.49, maker-scaffold782-augustus-gene-1.31, maker-scaffold7822-snap-gene-1.14, maker-scaffold7822-snap-gene-1.16, maker-scaffold783-augustus-gene-1.47, maker-scaffold7836-augustus-gene-0.14, maker-scaffold7842-augustus-gene-2.40, maker-scaffold7842-snap-gene-1.45, maker-scaffold7856-augustus-gene-1.26, maker-scaffold7858-augustus-gene-0.6, maker-scaffold7863-snap-gene-0.20,
maker-scaffold787-augustus-gene-0.30, maker-scaffold7871-snap-gene-0.28, maker-scaffold7881-snap-gene-0.15, maker-scaffold7888-snap-gene-0.14, maker-scaffold7892-augustus-gene-0.41, maker-scaffold791-snap-gene-0.26, maker-scaffold792-snap-gene-0.20, maker-scaffold7921-augustus-gene-0.25, maker-scaffold7921-augustus-gene-1.46, maker-scaffold7922-augustus-gene-0.40, maker-scaffold7922-snap-gene-0.48, maker-scaffold7924-snap-gene-0.43, maker-scaffold7931-augustus-gene-0.28, maker-scaffold7931-augustus-gene-1.34, maker-scaffold7931-snap-gene-1.47, maker-scaffold7938-augustus-gene-0.21, maker-scaffold7938-snap-gene-0.29, maker-scaffold7943-augustus-gene-0.20, maker-scaffold7943-augustus-gene-0.23, maker-scaffold7947-snap-gene-0.5, maker-scaffold7953-snap-gene-1.5, maker-scaffold7963-snap-gene-0.37, maker-scaffold7963-snap-gene-0.41, maker-scaffold798-snap-gene-0.32, maker-scaffold7986-augustus-gene-0.20,
maker-scaffold8000-snap-gene-0.25, maker-scaffold8012-augustus-gene-1.36, maker-scaffold8014-snap-gene-0.6, maker-scaffold8020-augustus-gene-0.20, maker-scaffold803-augustus-gene-0.31, maker-scaffold803-augustus-gene-0.33, maker-scaffold803-augustus-gene-1.54, maker-scaffold8032-snap-gene-1.35, maker-scaffold8048-augustus-gene-0.31, maker-scaffold805-augustus-gene-0.49, maker-scaffold805-snap-gene-0.52, maker-scaffold8050-snap-gene-0.40, maker-scaffold8050-snap-gene-0.43, maker-scaffold8050-snap-gene-1.12, maker-scaffold8058-augustus-gene-0.10, maker-scaffold8062-augustus-gene-0.35, maker-scaffold8089-augustus-gene-0.46, maker-scaffold8095-snap-gene-0.45, maker-scaffold811-augustus-gene-0.31, maker-scaffold8112-snap-gene-0.31, maker-scaffold812-snap-gene-2.39, maker-scaffold8123-augustus-gene-0.36, maker-scaffold8123-augustus-gene-0.39, maker-scaffold8129-augustus-gene-0.15, maker-scaffold813-augustus-gene-2.13,
maker-scaffold814-snap-gene-1.20, maker-scaffold8150-augustus-gene-0.15, maker-scaffold8154-snap-gene-0.26, maker-scaffold8154-snap-gene-0.28, maker-scaffold8184-augustus-gene-0.13, maker-scaffold8204-snap-gene-0.26, maker-scaffold821-snap-gene-0.37, maker-scaffold8213-snap-gene-0.45, maker-scaffold822-augustus-gene-0.26, maker-scaffold822-snap-gene-0.32, maker-scaffold8225-augustus-gene-0.40, maker-scaffold8228-augustus-gene-0.31, maker-scaffold8228-augustus-gene-0.33, maker-scaffold823-augustus-gene-0.8, maker-scaffold8230-augustus-gene-0.12, maker-scaffold8230-augustus-gene-0.14, maker-scaffold8236-augustus-gene-0.23, maker-scaffold825-snap-gene-0.26, maker-scaffold8257-snap-gene-0.19, maker-scaffold8269-augustus-gene-0.44, maker-scaffold8269-augustus-gene-0.47, maker-scaffold8279-augustus-gene-0.32, maker-scaffold8279-snap-gene-0.37, maker-scaffold828-augustus-gene-0.45, maker-scaffold8282-snap-gene-0.26,
maker-scaffold8290-snap-gene-0.28, maker-scaffold8292-snap-gene-0.40, maker-scaffold8295-snap-gene-0.27, maker-scaffold830-augustus-gene-0.28, maker-scaffold8307-augustus-gene-0.25, maker-scaffold8314-augustus-gene-0.32, maker-scaffold832-augustus-gene-0.37, maker-scaffold832-augustus-gene-0.38, maker-scaffold832-snap-gene-1.25, maker-scaffold8324-snap-gene-0.27, maker-scaffold8324-snap-gene-0.28, maker-scaffold8333-snap-gene-0.23, maker-scaffold8337-augustus-gene-0.16, maker-scaffold8350-snap-gene-0.22, maker-scaffold8352-augustus-gene-0.33, maker-scaffold8352-snap-gene-0.38, maker-scaffold8358-augustus-gene-0.16, maker-scaffold836-snap-gene-0.23, maker-scaffold8360-snap-gene-0.36, maker-scaffold8362-snap-gene-0.11, maker-scaffold837-snap-gene-0.20, maker-scaffold8372-augustus-gene-0.37, maker-scaffold84-augustus-gene-0.34, maker-scaffold84-snap-gene-0.56, maker-scaffold8420-augustus-gene-0.39,
maker-scaffold8420-snap-gene-0.50, maker-scaffold8421-snap-gene-0.27, maker-scaffold8428-augustus-gene-0.9, maker-scaffold843-augustus-gene-0.22, maker-scaffold843-snap-gene-0.28, maker-scaffold8431-snap-gene-0.20, maker-scaffold8435-snap-gene-0.22, maker-scaffold8444-snap-gene-1.25, maker-scaffold8451-snap-gene-0.34, maker-scaffold8457-augustus-gene-0.26, maker-scaffold8466-snap-gene-0.52, maker-scaffold848-augustus-gene-1.41, maker-scaffold848-snap-gene-1.50, maker-scaffold8488-snap-gene-0.12, maker-scaffold8505-snap-gene-0.28, maker-scaffold8538-snap-gene-0.27, maker-scaffold854-augustus-gene-0.35, maker-scaffold8544-snap-gene-0.36, maker-scaffold8554-snap-gene-1.23, maker-scaffold8564-augustus-gene-0.40, maker-scaffold857-snap-gene-0.29, maker-scaffold8583-augustus-gene-0.24, maker-scaffold8596-augustus-gene-0.42, maker-scaffold8621-snap-gene-0.35, maker-scaffold8623-augustus-gene-0.52,
maker-scaffold8623-augustus-gene-0.53, maker-scaffold8624-augustus-gene-0.16, maker-scaffold8669-snap-gene-0.7, maker-scaffold867-snap-gene-0.45, maker-scaffold867-snap-gene-2.25, maker-scaffold8674-snap-gene-0.17, maker-scaffold8679-snap-gene-0.32, maker-scaffold869-augustus-gene-0.26, maker-scaffold869-augustus-gene-0.29, maker-scaffold8693-snap-gene-0.19, maker-scaffold87-snap-gene-0.36, maker-scaffold8746-snap-gene-0.28, maker-scaffold8749-augustus-gene-0.21, maker-scaffold8753-augustus-gene-1.10, maker-scaffold8753-snap-gene-0.32, maker-scaffold8753-snap-gene-0.34, maker-scaffold8775-augustus-gene-0.21, maker-scaffold878-augustus-gene-0.21, maker-scaffold878-augustus-gene-0.22, maker-scaffold8798-snap-gene-0.21, maker-scaffold880-augustus-gene-1.27, maker-scaffold8800-augustus-gene-0.41, maker-scaffold8800-augustus-gene-1.20, maker-scaffold8817-augustus-gene-0.15, maker-scaffold8819-snap-gene-0.22,
maker-scaffold882-augustus-gene-0.37, maker-scaffold882-snap-gene-0.40, maker-scaffold882-snap-gene-1.56, maker-scaffold8825-snap-gene-0.45, maker-scaffold883-snap-gene-4.55, maker-scaffold8837-snap-gene-0.50, maker-scaffold8839-snap-gene-0.33, maker-scaffold8851-augustus-gene-0.14, maker-scaffold8859-snap-gene-0.36, maker-scaffold8866-snap-gene-0.28, maker-scaffold8878-snap-gene-0.27, maker-scaffold8886-snap-gene-0.24, maker-scaffold8886-snap-gene-0.25, maker-scaffold89-augustus-gene-1.37, maker-scaffold8920-snap-gene-0.7, maker-scaffold8920-snap-gene-0.8, maker-scaffold8933-snap-gene-0.9, maker-scaffold8934-snap-gene-1.38, maker-scaffold8934-snap-gene-1.40, maker-scaffold8934-snap-gene-2.22, maker-scaffold8935-snap-gene-0.18, maker-scaffold895-augustus-gene-1.59, maker-scaffold8964-snap-gene-0.39, maker-scaffold8991-snap-gene-0.31, maker-scaffold90-snap-gene-0.50,
maker-scaffold90-snap-gene-0.57, maker-scaffold9006-augustus-gene-0.24, maker-scaffold9013-snap-gene-0.29, maker-scaffold9015-augustus-gene-0.30, maker-scaffold9016-snap-gene-0.34, maker-scaffold902-snap-gene-0.48, maker-scaffold9036-snap-gene-0.21, maker-scaffold9042-augustus-gene-0.38, maker-scaffold9050-snap-gene-0.9, maker-scaffold906-augustus-gene-0.36, maker-scaffold9064-augustus-gene-0.27, maker-scaffold907-augustus-gene-0.26, maker-scaffold907-snap-gene-0.36, maker-scaffold9087-snap-gene-0.63, maker-scaffold9092-augustus-gene-1.33, maker-scaffold9094-augustus-gene-0.7, maker-scaffold9107-augustus-gene-0.15, maker-scaffold9119-snap-gene-0.49, maker-scaffold9129-augustus-gene-0.9, maker-scaffold913-augustus-gene-0.23, maker-scaffold913-augustus-gene-0.26, maker-scaffold9144-snap-gene-0.21, maker-scaffold9147-snap-gene-0.29, maker-scaffold9167-augustus-gene-0.21, maker-scaffold9167-augustus-gene-0.23,
maker-scaffold9168-snap-gene-0.17, maker-scaffold9172-snap-gene-0.24, maker-scaffold9182-augustus-gene-0.42, maker-scaffold9182-snap-gene-0.45, maker-scaffold9182-snap-gene-0.47, maker-scaffold9193-augustus-gene-1.14, maker-scaffold9197-snap-gene-0.36, maker-scaffold9204-augustus-gene-0.14, maker-scaffold9204-augustus-gene-0.15, maker-scaffold9213-augustus-gene-0.23, maker-scaffold9216-snap-gene-0.30, maker-scaffold9225-augustus-gene-0.15, maker-scaffold9234-snap-gene-0.31, maker-scaffold9237-snap-gene-0.38, maker-scaffold925-augustus-gene-1.37, maker-scaffold925-snap-gene-3.36, maker-scaffold9251-snap-gene-0.13, maker-scaffold926-augustus-gene-0.27, maker-scaffold926-augustus-gene-1.14, maker-scaffold9263-snap-gene-0.21, maker-scaffold927-snap-gene-0.23, maker-scaffold9276-snap-gene-0.36, maker-scaffold929-snap-gene-0.27, maker-scaffold9292-snap-gene-0.12, maker-scaffold9292-snap-gene-0.15
